A6J802
Organism: Rattus norvegicus (translated from human by orthology)
Identifier: A6J802

Regulation collected from pathway and interaction resources:
Ly96 activates A6J802 [BioGRID, CellCall, Cui2007, DIP, HINT, HPMR, HPRD, InnateDB, IntAct, KEGG, Lit-BM-17, Macrophage, SPIKE, Wang; PMID 10359581, 11976338, 19060881, 19252480, 22474354, 22532668, 11160242, 11435474, 11593030, 12960171, 15557191, 15694388, 15728506, 16272300, 17803912, 20547845, 22433852, 23055527, 15175334, 14607928, 17056597, 24097189, 17535871]
A6J802 activates A6J802 [HINT, InnateDB, IntAct, SIGNOR; PMID 19252480, 22139835, 22474354, 23055527, 23059983, 23155421, 31319868, 22664090, 24352680]
Hmgb1 activates A6J802 [CellTalkDB, Cellinker, HINT, HPRD, IntAct, KEGG, Reactome, SIGNOR; PMID 20348922, 23519706, 20067962, 20547845, 16267105]
Hmgb1-ps34 activates A6J802 [CellTalkDB, Cellinker, HINT, HPRD, IntAct, KEGG, Reactome, SIGNOR; PMID 20348922, 23519706, 20067962, 20547845, 16267105]
LOC108349532 activates A6J802 [CellTalkDB, Cellinker, HINT, HPRD, IntAct, KEGG, Reactome, SIGNOR; PMID 20348922, 23519706, 20067962, 20547845, 16267105]
LOC134483981 activates A6J802 [CellTalkDB, Cellinker, HINT, HPRD, IntAct, KEGG, Reactome, SIGNOR; PMID 20348922, 23519706, 20067962, 20547845, 16267105]
Cd14 (Monocyte differentiation antigen CD14) activates A6J802 [CellTalkDB, Cui2007, HPRD, InnateDB, KEGG, Macrophage, Reactome, SPIKE, Wang; PMID 32196115, 12196527, 11745332, 17535871]
Irak4 acts on A6J802 [CellTalkDB, HINT, InnateDB, Macrophage, Reactome; PMID 32196115, 21220427, 21829704, 17635639]
A0A8I6AMG2 acts on A6J802 [CellTalkDB, Cellinker, EMBRACE, Fantom5, ICELLNET, Ramilowski2015, STRING, Wang, connectomeDB2020, iTALK; PMID 24480070, 16025156, 23350913]
A6J6S3 acts on A6J802 [HINT, HPRD, InnateDB, PhosphoPoint; PMID 14699155, 17228323]
A6K1N1 inhibits A6J802 [BioGRID, HPRD, InnateDB, SIGNOR; PMID 29740218, 15107846]
Dcn acts on A6J802 [Cellinker, ICELLNET, InnateDB, connectomeDB2020; PMID 23350913, 22087031]
Defb4 (Beta-defensin 4) acts on A6J802 [CellTalkDB, Fantom5, HPRD, ICELLNET, Ramilowski2015, connectomeDB2020, iTALK; PMID 12411706, 19735472]
Defb5 (Beta-defensin 5) acts on A6J802 [CellTalkDB, Fantom5, HPRD, ICELLNET, Ramilowski2015, connectomeDB2020, iTALK; PMID 12411706, 19735472]
Fga acts on A6J802 [CellTalkDB, Reactome, connectomeDB2020; PMID 32196115, 24661950]
Fgb (Fibrinogen beta chain) acts on A6J802 [CellTalkDB, Reactome, connectomeDB2020; PMID 32196115, 24661950]
Fgg (Fibrinogen gamma chain) acts on A6J802 [CellTalkDB, Reactome, connectomeDB2020; PMID 32196115, 24661950]
Hsp90b1 (Endoplasmin) acts on A6J802 [CellTalkDB, Fantom5, HPRD, InnateDB, iTALK; PMID 11912201, 11584270]
Irak1 activates A6J802 [Cui2007, HPRD, InnateDB, Macrophage, PhosphoPoint, Wang; PMID 9625770, 17635639]
S100a8 (Protein S100-A8) inhibits A6J802 [CellTalkDB, EMBRACE, Fantom5, ICELLNET, Ramilowski2015, Reactome, SIGNOR, connectomeDB2020, iTALK, talklr; PMID 17767165, 28137827]
S100a9 activates A6J802 [CellTalkDB, Fantom5, ICELLNET, Ramilowski2015, Reactome, SIGNOR, connectomeDB2020, iTALK, talklr; PMID 17767165, 28137827]
Sftpd acts on A6J802 [CellTalkDB, Fantom5, InnateDB, STRING, iTALK; PMID 16834340, 18990700]
Spi1 acts on A6J802 [SPIKE; PMID 10734131, 17623651]
Src (Proto-oncogene tyrosine-protein kinase Src) activates A6J802 [InnateDB, SIGNOR; PMID 20379791, 21712022]
A0A0G2JUY0 acts on A6J802 [InnateDB, Reactome; PMID 20037584]
A6IIB5 acts on A6J802 [HPRD, InnateDB, PhosphoPoint; PMID 15691841]
A6JUA6 acts on A6J802 [CellChatDB, Cellinker; PMID 24478758]
Apob (Apolipoprotein B-100) acts on A6J802 [CellTalkDB, Reactome; PMID 32196115]
Btk acts on A6J802 [HPRD, InnateDB, PhosphoPoint, SPIKE; PMID 12724322]
Ccn1 acts on A6J802 [CellTalkDB; PMID 32144270]
Cxcl10 (C-X-C motif chemokine 10) acts on A6J802 [Cellinker; PMID 21595283]
Hp acts on A6J802 [CellTalkDB; PMID 31076532]
Hspa1a (Heat shock 70 kDa protein 1A) acts on A6J802 [CellTalkDB, Fantom5, iTALK; PMID 22528050]
Hspa4 acts on A6J802 [CellTalkDB; PMID 27925208]
Irak2 (Interleukin-1 receptor-associated kinase-like 2) acts on A6J802 [HPRD, PhosphoPoint; PMID 9625770]
Myc (Myc proto-oncogene protein) inhibits A6J802 [SPIKE; PMID 17093053]
Prg4 acts on A6J802 [ICELLNET, connectomeDB2020; PMID 26643105]
Prkd1 (Serine/threonine-protein kinase D1) acts on A6J802 [PhosphoSite, iPTMnet; PMID 20557879]
Retn acts on A6J802 [CellChatDB, Cellinker; PMID 30809105]
Tlr1 inhibits A6J802 [HPRD, InnateDB, Wang; PMID 11932926]
Zg16b acts on A6J802 [CellTalkDB, Cellinker, Fantom5, ICELLNET, Ramilowski2015, connectomeDB2020, iTALK, talklr; PMID 20802527]
Signalling regulators without a cited paper, each activates A6J802: A0A0G2K100 [Cui2007, Wang]; A6K4I9, Ifng, Il21, Il6 [Wang]
Signalling regulators without a cited paper, each acts on A6J802: Rps27a, Uba52l1, Ubb, Ubc [Reactome]
Signalling regulators without a cited paper, each inhibits A6J802: Tlr2, Vip [Wang]
Spi1 induces transcription of A6J802 [ARACNe-GTEx, DoRothEA-A, ExTRI, GEREDB, PAZAR, RegNetwork, TFactS, TFe, TRED, TRRUST, DoRothEA confidence A; PMID 10734131, 11780066, 16093364, 16424218, 16785240, 17495427, 18485892, 20956019, 24155397]
A0A0G2JSI8 regulates transcription of A6J802 [HTRIdb; PMID 20610535]
A0A0G2JXN7 induces transcription of A6J802 [ExTRI, NTNU.Curated; PMID 16093364]
A0A8I6AJP7 induces transcription of A6J802 [ARACNe-GTEx, HOCOMOCO, TRRUST, DoRothEA confidence B; PMID 10734131]
A6HC66 induces transcription of A6J802 [ExTRI, NTNU.Curated, TFe, DoRothEA confidence A; PMID 20002786]
A6HIU8 represses transcription of A6J802 [ExTRI, GOA, HTRI, HTRIdb, NTNU.Curated, DoRothEA confidence D; PMID 18511497]
Atf3 (Cyclic AMP-dependent transcription factor ATF-3) represses transcription of A6J802 [ExTRI, NTNU.Curated; PMID 16688168]
Cdx2 induces transcription of A6J802 [ExTRI, NTNU.Curated; PMID 21862578]
Cebpd (CCAAT/enhancer-binding protein delta) induces transcription of A6J802 [ExTRI, NTNU.Curated; PMID 23575666]
Foxo1 (Forkhead box protein O1) induces transcription of A6J802 [ExTRI, NTNU.Curated; PMID 21045807]
Irf3 induces transcription of A6J802 [TRRUST, DoRothEA confidence D; PMID 22208359]
Nr1h3 induces transcription of A6J802 [ExTRI, NTNU.Curated; PMID 17540978]
Sp1 (Transcription factor Sp1) induces transcription of A6J802 [ExTRI, NTNU.Curated; PMID 17233566]
Zfp160 represses transcription of A6J802 [TRRUST, DoRothEA confidence D; PMID 19846881]
Binding partners, no direction known: A6JGM7 [HPRD, InnateDB; PMID 12794153]; A6JH20 [Cui2007, Wang]; Egfr [InnateDB, SPIKE; PMID 17126326]; Hspd1 [AlzPathway, Wang; PMID 19388207]; Mal [InnateDB, SPIKE; PMID 22485159, 11544529]; Nox4 [HINT, HPRD, InnateDB, IntAct; PMID 15356101, 17064675]; Sftpa1 [InnateDB, Wang; PMID 16754682]; Sigirr [HINT, HPRD, InnateDB; PMID 12925853, 15866876]; Tmed7 [HINT, InnateDB; PMID 14517278, 14519765]; Tollip [Cui2007, HINT, HPRD, InnateDB, Macrophage, SPIKE, Wang; PMID 11441107, 11751856, 17635639, 16713569]